Hepatitis C - Physeter macrocephalus (sperm whale)
KEGG pathway pcad05160
Organism: Physeter macrocephalus (sperm whale) (Eukaryotes > Animals > Mammals > Artiodactyla)
Genes are placed on KEGG's reference pathway by orthology. The organism may not use every step.
Class: Human Diseases > Infectious disease: viral

[Interactions and regulation (reference wiring, genes placed by orthology)]
2-5A activates OAS2/OAS1/102996067 [OAS] and RNASEL.
RIGI activates AP5S1.
AP5S1 indirectly activates CHUK group (CHUK, IKBKB, IKBKG, 114485485 [IKBKG]).
AP5S1 binds TRAF3.
TRAF3 indirectly activates the complex of TBK1 + IKBKE.
The complex of TBK1 + IKBKE activates IRF3/IRF7 by phosphorylation.
IRF3/IRF7 induces expression of IFNB1/102980314 [IFNA]/112065747 [IFNA], IFNG, TNF and CXCL10.
CHUK group phosphorylates NFKBIA.
NFKB1/RELA dissociates from NFKBIA.
NFKB1/RELA induces expression of TNF and CXCL10.
EIF2AK2 activates 102983709 [IFIT1] and EIF2S1.
EIF2AK2 activates CHUK group by phosphorylation.
102983709 [IFIT1] inhibits EIF3E.
102990625 [TLR3] activates TICAM1.
TICAM1 activates TRAF3 and the complex of TRAF6 + RIPK1.
IFNB1/102980314 [IFNA]/112065747 [IFNA] activates the complex of IFNAR1 + IFNAR2.
The complex of IFNAR1 + IFNAR2 binds JAK1/TYK2.
JAK1/TYK2 activates STAT1/STAT2 by phosphorylation.
STAT1/STAT2 binds IRF9.
IRF9 induces expression of OAS2/OAS1/102996067 [OAS], EIF2AK2, 102983709 [IFIT1], IRF7, 102982101 [MX] and RSAD2.
SOCS3 inhibits STAT1/STAT2.
EGF activates EGFR.
EGFR binds 114483947 [GRB2].
114483947 [GRB2] binds SOS2/SOS1/102981677 [SOS].
SOS2/SOS1/102981677 [SOS] activates HRAS group (HRAS, KRAS, NRAS, 102992439 [NRAS]).
HRAS group activates BRAF/RAF1/ARAF.
BRAF/RAF1/ARAF activates MAP2K1/MAP2K2.
MAP2K1/MAP2K2 activates MAPK1/MAPK3 by phosphorylation.
PIK3R3 group (PIK3R3, PIK3R1, PIK3R2, PIK3CB, PIK3CD, PIK3CA) activates Phosphatidylinositol-3,4,5-trisphosphate.
Phosphatidylinositol-3,4,5-trisphosphate activates AKT3/AKT1/102990087 [AKT] by phosphorylation.
AKT3/AKT1/102990087 [AKT] inhibits GSK3B, BAD and CDKN1A by phosphorylation.
GSK3B inhibits CTNNB1.
PPP2R1A group (PPP2R1A, PPP2R1B, PPP2R2D, PPP2R2B, PPP2R2C, PPP2R2A, PPP2CB, PPP2CA) indirectly inhibits STAT1/STAT2.
PIAS1 inhibits STAT1/STAT2.
YWHAQ group (YWHAQ, YWHAB, YWHAE, YWHAG, YWHAH, 102984179 [YWHAB_Q_Z], 102993808 [YWHAB_Q_Z], 112067524 [YWHAB_Q_Z]) inhibits BRAF/RAF1/ARAF.
TNF activates TNFRSF1A.
TNFRSF1A binds TRADD.
TRADD activates TRAF2 and 102973514 [FADD]/112067437 [FADD].
TRAF2 indirectly activates CHUK group.
CHUK group activates NFKBIA.
102973514 [FADD]/112067437 [FADD] activates CASP8.
CASP8 activates CASP3.
TP53 induces expression of CDKN1A.
CDKN1A inhibits CDK2/CDK4/CDK6.
CDK2/CDK4/CDK6 activates RB1.
RB1 dissociates from E2F1/E2F3/102996979 [transcription factor E2F2].
PSME3 activates the complex of RXRA + NR1H3.
The complex of RXRA + NR1H3 induces expression of CCND1, CDK4 and MYC.
The complex of RXRA + PPARA induces expression of CCND1, CDK4 and MYC.
FASLG activates FAS.
FAS activates 102973514 [FADD]/112067437 [FADD].
CFLAR inhibits CASP8.
BAK1 activates CYCS group (CYCS, 102977457 [CYC], 102978194 [CYC], 102978471 [CYC], 102980282 [CYC], 102986675 [CYC], 112063874 [CYC]).
CYCS group activates CASP9.
CASP9 activates CASP3.
APAF1 binds CASP9.

[Genes]
PIK3CB (102977108): phosphatidylinositol 4,5-bisphosphate 3-kinase catalytic subunit beta isoform [K00922; EC 2.7.1.153]
PIK3CD (102978952): phosphatidylinositol 4,5-bisphosphate 3-kinase catalytic subunit delta isoform [K00922; EC 2.7.1.153]
PIK3CA (102986098): phosphatidylinositol 4,5-bisphosphate 3-kinase catalytic subunit alpha isoform [K00922; EC 2.7.1.153]
RNASEL (102982973): 2-5A-dependent ribonuclease isoform X1 [K01165]
APAF1 (102994125): apoptotic protease-activating factor 1 isoform X1 [K02084]
CDK4 (102985179): cyclin-dependent kinase 4 isoform X1 [K02089; EC 2.7.11.22]
CDK6 (102992532): cyclin-dependent kinase 6 isoform X1 [K02091; EC 2.7.11.22]
CTNNB1 (102987227): catenin beta-1 [K02105]
BAD (102974655): bcl2-associated agonist of cell death [K02158]
CASP3 (102977692): caspase-3 [K02187; EC 3.4.22.56]
CDK2 (102995000): cyclin-dependent kinase 2 isoform X1 [K02206; EC 2.7.11.22]
102973514: FAS-associated death domain protein [K02373]
112067437: FAS-associated death domain protein [K02373]
NFKB1 (102981135): nuclear factor NF-kappa-B p105 subunit isoform X1 [K02580]
PIK3R3 (102975555): phosphatidylinositol 3-kinase regulatory subunit gamma [K02649]
PIK3R1 (102991192): phosphatidylinositol 3-kinase regulatory subunit alpha isoform X2 [K02649]
PIK3R2 (102991779): phosphatidylinositol 3-kinase regulatory subunit beta [K02649]
HRAS (102994715): GTPase HRas isoform X2 [K02833]
RIPK1 (102985812): receptor-interacting serine/threonine-protein kinase 1 [K02861; EC 2.7.11.1]
GSK3B (102978702): glycogen synthase kinase-3 beta isoform X1 [K03083; EC 2.7.11.26]
SOS2 (102978925): LOW QUALITY PROTEIN: son of sevenless homolog 2 [K03099]
102981677: son of sevenless [K03099]
SOS1 (102991639): son of sevenless homolog 1 isoform X1 [K03099]
TNF (102983069): tumor necrosis factor [K03156]
TNFRSF1A (102980613): tumor necrosis factor receptor superfamily member 1A isoform X1 [K03158]
TRADD (102986061): tumor necrosis factor receptor type 1-associated DEATH domain protein isoform X1 [K03171]
TRAF2 (102996185): TNF receptor-associated factor 2 isoform X1 [K03173; EC 2.3.2.27]
TRAF3 (102974816): TNF receptor-associated factor 3 [K03174]
TRAF6 (102993207): TNF receptor-associated factor 6 isoform X2 [K03175; EC 2.3.2.27]
EIF2S1 (102975968): eukaryotic translation initiation factor 2 subunit 1 [K03237]
EIF3E (102988481): eukaryotic translation initiation factor 3 subunit E [K03250]
PPP2R1A (102992184): serine/threonine-protein phosphatase 2A 65 kDa regulatory subunit A alpha isoform isoform X2 [K03456]
PPP2R1B (102992659): serine/threonine-protein phosphatase 2A 65 kDa regulatory subunit A beta isoform isoform X1 [K03456]
PPP2R2D (102976080): serine/threonine-protein phosphatase 2A 55 kDa regulatory subunit B delta isoform isoform X1 [K04354]
PPP2R2B (102982040): serine/threonine-protein phosphatase 2A 55 kDa regulatory subunit B beta isoform isoform X1 [K04354]
PPP2R2C (102985759): protein phosphatase 2, regulatory subunit B, gamma isoform X1 [K04354]
PPP2R2A (102993492): serine/threonine-protein phosphatase 2A 55 kDa regulatory subunit B alpha isoform isoform X3 [K04354]
EGF (102977431): pro-epidermal growth factor isoform X1 [K04357]
EGFR (102975467): epidermal growth factor receptor isoform X1 [K04361; EC 2.7.10.1]
114483947: growth factor receptor-bound protein 2 [K04364]
BRAF (102986916): serine/threonine-protein kinase B-raf isoform X3 [K04365; EC 2.7.11.1]
RAF1 (102987866): RAF proto-oncogene serine/threonine-protein kinase isoform X2 [K04366; EC 2.7.11.1]
MAP2K1 (102992191): dual specificity mitogen-activated protein kinase kinase 1 [K04368; EC 2.7.12.2]
MAP2K2 (102994150): dual specificity mitogen-activated protein kinase kinase 2 [K04369; EC 2.7.12.2]
MAPK1 (102984305): mitogen-activated protein kinase 1 [K04371; EC 2.7.11.24]
MAPK3 (102989074): mitogen-activated protein kinase 3 [K04371; EC 2.7.11.24]
MYC (102988128): myc proto-oncogene protein [K04377]
PPP2CB (102974912): serine/threonine-protein phosphatase 2A catalytic subunit beta isoform [K04382; EC 3.1.3.16]
PPP2CA (102993796): serine/threonine-protein phosphatase 2A catalytic subunit alpha isoform [K04382; EC 3.1.3.16]
FASLG (102979864): tumor necrosis factor ligand superfamily member 6 [K04389]
FAS (102985097): tumor necrosis factor receptor superfamily member 6 isoform X1 [K04390]
CASP8 (102988082): caspase-8 isoform X1 [K04398; EC 3.4.22.61]
CASP9 (102989458): caspase-9 isoform X1 [K04399; EC 3.4.22.62]
TP53 (102985658): cellular tumor antigen p53 [K04451]
AKT3 (102976971): RAC-gamma serine/threonine-protein kinase isoform X3 [K04456; EC 2.7.11.1]
AKT1 (102981524): RAC-alpha serine/threonine-protein kinase isoform X1 [K04456; EC 2.7.11.1]
102990087: RAC-beta serine/threonine-protein kinase [K04456; EC 2.7.11.1]
CHUK (102977668): inhibitor of nuclear factor kappa-B kinase subunit alpha isoform X2 [K04467; EC 2.7.11.10]
CCND1 (102996914): G1/S-specific cyclin-D1 [K04503]
IFNG (102981551): interferon gamma [K04687]
STAT3 (102976764): signal transducer and activator of transcription 3 isoform X1 [K04692]
IRF9 (102992486): interferon regulatory factor 9 isoform X1 [K04693]
SOCS3 (102978137): suppressor of cytokine signaling 3 [K04696]
PIAS1 (102992915): E3 SUMO-protein ligase PIAS1 isoform X3 [K04706; EC 2.3.2.-]
CFLAR (102981647): CASP8 and FADD-like apoptosis regulator isoform X1 [K04724]
NFKBIA (102973672): NF-kappa-B inhibitor alpha [K04734]
RELA (102974198): transcription factor p65 isoform X1 [K04735]
IFNAR1 (102991034): interferon alpha/beta receptor 1 [K05130]
IFNAR2 (102989482): interferon alpha/beta receptor 2 isoform X1 [K05131]
102990625: toll-like receptor 3 [K05401]
TBK1 (102994775): serine/threonine-protein kinase TBK1 isoform X1 [K05410; EC 2.7.11.10]
IRF3 (102986279): interferon regulatory factor 3 isoform X1 [K05411]
102980314: interferon alpha [K05414]
112065747: interferon alpha [K05414]
IFNB1 (102990155): interferon beta [K05415]
TICAM1 (102975837): TIR domain-containing adapter molecule 1 [K05842]
CLDN6 (102973122): claudin-6 [K06087]
CLDN9 (102973404): claudin-9 [K06087]
CLDN25 (102974905): putative claudin-25 [K06087]
CLDN12 (102976666): claudin-12 [K06087]
CLDN19 (102977631): claudin-19 [K06087]
CLDN3 (102978984): claudin-3 [K06087]
CLDN4 (102979254): claudin-4 [K06087]
CLDN7 (102980304): claudin-7 [K06087]
CLDN10 (102982454): claudin-10 isoform X1 [K06087]
CLDN14 (102982489): claudin-14 [K06087]
CLDN11 (102983012): claudin-11 [K06087]
CLDN24 (102983193): putative claudin-24 [K06087]
102983686: LOW QUALITY PROTEIN: claudin-22 [K06087]
CLDN2 (102990015): claudin-2 [K06087]
CLDN5 (102991039): claudin-5 [K06087]
CLDN15 (102993298): claudin-15 isoform X3 [K06087]
CLDN1 (102993458): claudin-1 [K06087]
CLDN16 (102994006): claudin-16 [K06087]
CLDN18 (102995168): claudin-18 isoform X1 [K06087]
CLDN17 (102996273): claudin-17 [K06087]
CLDN8 (102996547): claudin-8 [K06087]
CLDN20 (112064622): claudin-20 [K06087]
CLDN23 (112066929): claudin-23 [K06087]
OCLN (102986179): occludin isoform X1 [K06088]
CD81 (102995901): CD81 antigen [K06508]
RB1 (102995201): retinoblastoma-associated protein [K06618]
E2F3 (102976146): transcription factor E2F3 isoform X1 [K06620]
CDKN1A (102995437): cyclin-dependent kinase inhibitor 1 [K06625]
YWHAE (102982286): 14-3-3 protein epsilon isoform X1 [K06630]
PSME3 (102990676): proteasome activator complex subunit 3 [K06698]
IKBKB (102976706): inhibitor of nuclear factor kappa-B kinase subunit beta [K07209; EC 2.7.11.10]
IKBKG (102980964): NF-kappa-B essential modulator [K07210]
114485485: NF-kappa-B essential modulator-like isoform X1 [K07210]
IKBKE (102994478): inhibitor of nuclear factor kappa-B kinase subunit epsilon isoform X1 [K07211; EC 2.7.11.10]
PPARA (102980917): peroxisome proliferator-activated receptor alpha isoform X1 [K07294]
KRAS (102977125): GTPase KRas isoform X1 [K07827]
NRAS (102982641): LOW QUALITY PROTEIN: GTPase NRas [K07828]
102992439: LOW QUALITY PROTEIN: GTPase NRas-like [K07828]
RXRA (102992401): retinoic acid receptor RXR-alpha [K08524]
NR1H3 (102993698): oxysterols receptor LXR-alpha isoform X1 [K08536]
102977457: cytochrome c [K08738]
102978194: cytochrome c [K08738]
102978471: cytochrome c [K08738]
102980282: cytochrome c [K08738]
102986675: cytochrome c [K08738]
112063874: cytochrome c [K08738]
CYCS (112066660): cytochrome c [K08738]
ARAF (102974274): serine/threonine-protein kinase A-Raf isoform X1 [K08845; EC 2.7.11.1]
102996979: transcription factor E2F2 [K09389]
IRF7 (102996452): interferon regulatory factor 7 isoform X1 [K09447]
JAK1 (102988182): tyrosine-protein kinase JAK1 [K11217; EC 2.7.10.2]
TYK2 (102985137): non-receptor tyrosine-protein kinase TYK2 isoform X1 [K11219; EC 2.7.10.2]
STAT1 (102977655): signal transducer and activator of transcription 1-alpha/beta isoform X1 [K11220]
STAT2 (102981574): signal transducer and activator of transcription 2 [K11221]
LDLR (102984457): low-density lipoprotein receptor isoform X1 [K12473]
RIGI (102977378): LOW QUALITY PROTEIN: antiviral innate immune response receptor RIG-I [K12646; EC 5.6.2.6]
AP5S1 (102978512): AP-5 complex subunit sigma-1 isoform X2 [K12648]
CXCL10 (102993287): C-X-C motif chemokine 10 [K12671]
SCARB1 (102990434): scavenger receptor class B member 1 isoform X4 [K13885]
BAK1 (102991092): bcl-2 homologous antagonist/killer [K14021]
OAS2 (102995339): 2'-5'-oligoadenylate synthase 2 isoform X1 [K14216; EC 2.7.7.84]
OAS1 (102995791): 2'-5'-oligoadenylate synthase 1 isoform X1 [K14216; EC 2.7.7.84]
102996067: 2'-5'-oligoadenylate synthase 1-like [K14216; EC 2.7.7.84]
102983709: interferon-induced protein with tetratricopeptide repeats 1 [K14217]
102982101: interferon-induced GTP-binding protein Mx [K14754]
RSAD2 (102974487): S-adenosylmethionine-dependent nucleotide dehydratase RSAD2 [K15045]
EIF2AK2 (102977777): interferon-induced, double-stranded RNA-activated protein kinase [K16195; EC 2.7.11.1]
YWHAQ (102977339): LOW QUALITY PROTEIN: 14-3-3 protein theta [K16197]
102984179: 14-3-3 protein beta/alpha-like [K16197]
YWHAB (102984255): LOW QUALITY PROTEIN: 14-3-3 protein beta/alpha [K16197]
102993808: LOW QUALITY PROTEIN: 14-3-3 protein zeta/delta-like [K16197]
112067524: LOW QUALITY PROTEIN: 14-3-3 protein beta/alpha-like [K16197]
YWHAG (102986425): 14-3-3 protein gamma isoform X1 [K16198]
YWHAH (102995638): 14-3-3 protein eta [K16198]
E2F1 (102993481): transcription factor E2F1 [K17454]
